Lysine metabolism in Butyrivibrio proteoclasticus B316
Subsystem of AGORA2 Butyrivibrio proteoclasticus B316, a genome-scale metabolic model of Butyrivibrio proteoclasticus B316, version 2.01. It holds 6 reactions and 5 genes.

reaction | equation | compartment | EC | gene rule | PMID
26DAPLLAT: L,L-diaminopimelate aminotransferase | LL-2,6-Diaminoheptanedioate + 2-Oxoglutarate <=> L-glutamate + H2O + H+ + 2,3,4,5-Tetrahydrodipicolinate | cytosol | 2.6.1.83 | BPR_RS11785 | -
APTNAT: 5-aminopentanoate:2-oxoglutarate aminotransferase | 5-Aminopentanoate + 2-Oxoglutarate <=> L-glutamate + 5-Oxopentanoate | cytosol | 2.6.1.48 | - | -
DAPE: diaminopimelate epimerase | LL-2,6-Diaminoheptanedioate <=> meso-2,6-Diaminoheptanedioate | cytosol | 5.1.1.7 | BPR_RS12075 | -
DAPDC: diaminopimelate decarboxylase | meso-2,6-Diaminoheptanedioate + H+ => CO2 + L-lysine | cytosol | 4.1.1.20 | BPR_RS06340 | -
LYSDC: lysine decarboxylase | H+ + L-lysine => 1,5-Diaminopentane + CO2 | cytosol | 4.1.1.18 | BPR_RS06085 or BPR_RS00465 | -
L2A6ODs: L-2-Amino-6-oxopimelate conversion to 2,3,4,5-Tetrahydrodipicolinate (spontaneous) | L-2-Amino-6-oxopimelate => H2O + H+ + 2,3,4,5-Tetrahydrodipicolinate | cytosol | - | - | -